Pathway: Biosynthesis of various plant secondary metabolites - Pseudomonas atacamensis
KEGG pathway pata00999
Organism: Pseudomonas atacamensis (Prokaryotes > Bacteria > other Gammaproteobacteria > Pseudomonas)
The steps and any description are KEGG's general ones. This genome's genes are matched to them by orthology.
Only part of this genome's gene assignments is listed here.
Class: Metabolism > Biosynthesis of other secondary metabolites

Reactions
* cis-beta-D-Glucosyl-2-hydroxycinnamate => cis-2-Hydroxycinnamate. cis-beta-D-Glucosyl-2-hydroxycinnamate + H2O <=> cis-2-Hydroxycinnamate + D-Glucose (R04998, EC 3.2.1.21). Catalysed by beta-glucosidase: bglX (JWU58_21090).
